Histidine metabolism - Serratia grimesii
KEGG pathway sgri00340
Organism: Serratia grimesii (Prokaryotes > Bacteria > Enterobacteria > Serratia)
Genes are placed on KEGG's reference pathway by orthology. The organism may not use every step.
Only part of this genome's gene assignments is listed here.
Class: Metabolism > Amino acid metabolism

[Histidine biosynthesis, PRPP => histidine (module M00026, complete in this genome)]
Step 1: 5-Phospho-alpha-D-ribose 1-diphosphate <=> 1-(5-Phospho-D-ribosyl)-ATP. 1-(5-Phospho-D-ribosyl)-ATP + Diphosphate <=> ATP + 5-Phospho-alpha-D-ribose 1-diphosphate (R01071, EC 2.4.2.17). Catalysed by ATP phosphoribosyltransferase: hisG (SGBXF1_01589).
Step 2: 1-(5-Phospho-D-ribosyl)-ATP => Phosphoribosyl-AMP. 1-(5-Phospho-D-ribosyl)-ATP + H2O <=> Phosphoribosyl-AMP + Diphosphate (R04035, EC 3.6.1.31). Catalysed by phosphoribosyl-AMP cyclohydrolase / phosphoribosyl-ATP pyrophosphohydrolase: hisE (SGBXF1_01582).
Step 3: Phosphoribosyl-AMP => 5-(5-Phospho-D-ribosylaminoformimino)-1-(5-phosphoribosyl)-imidazole-4-carboxamide. Phosphoribosyl-AMP + H2O <=> 5-(5-Phospho-D-ribosylaminoformimino)-1-(5-phosphoribosyl)-imidazole-4-carboxamide (R04037, EC 3.5.4.19). Catalysed by phosphoribosyl-AMP cyclohydrolase / phosphoribosyl-ATP pyrophosphohydrolase: hisE.
Step 4: 5-(5-Phospho-D-ribosylaminoformimino)-1-(5-phosphoribosyl)-imidazole-4-carboxamide <=> N-(5'-Phospho-D-1'-ribulosylformimino)-5-amino-1-(5''-phospho-D-ribosyl)-4-imidazolecarboxamide (R04640, EC 5.3.1.16). Catalysed by phosphoribosylformimino-5-aminoimidazole carboxamide ribotide isomerase: hisA (SGBXF1_01584).
Step 5: N-(5'-Phospho-D-1'-ribulosylformimino)-5-amino-1-(5''-phospho-D-ribosyl)-4-imidazolecarboxamide => D-erythro-1-(Imidazol-4-yl)glycerol 3-phosphate. N-(5'-Phospho-D-1'-ribulosylformimino)-5-amino-1-(5''-phospho-D-ribosyl)-4-imidazolecarboxamide + L-Glutamine <=> D-erythro-1-(Imidazol-4-yl)glycerol 3-phosphate + 1-(5'-Phosphoribosyl)-5-amino-4-imidazolecarboxamide + L-Glutamate (R04558, EC 4.3.2.10). Catalysed by imidazole glycerol-phosphate synthase subunit HisF: hisF (SGBXF1_01583); imidazole glycerol-phosphate synthase subunit HisH: hisH (SGBXF1_01585).
Step 6: D-erythro-1-(Imidazol-4-yl)glycerol 3-phosphate => 3-(Imidazol-4-yl)-2-oxopropyl phosphate. D-erythro-1-(Imidazol-4-yl)glycerol 3-phosphate <=> 3-(Imidazol-4-yl)-2-oxopropyl phosphate + H2O (R03457, EC 4.2.1.19). Catalysed by imidazoleglycerol-phosphate dehydratase / histidinol-phosphatase: hisB (SGBXF1_01586).
Step 7: 3-(Imidazol-4-yl)-2-oxopropyl phosphate <=> L-Histidinol phosphate. L-Histidinol phosphate + 2-Oxoglutarate <=> 3-(Imidazol-4-yl)-2-oxopropyl phosphate + L-Glutamate (R03243, EC 2.6.1.9). Catalysed by histidinol-phosphate aminotransferase: hisC (SGBXF1_01587).
Step 8: L-Histidinol phosphate => L-Histidinol. L-Histidinol phosphate + H2O <=> L-Histidinol + Orthophosphate (R03013, EC 3.1.3.15). Catalysed by imidazoleglycerol-phosphate dehydratase / histidinol-phosphatase: hisB; histidinol-phosphatase: hisN (SGBXF1_03986).
Step 9: L-Histidinol => L-Histidinal. L-Histidinol + NAD+ <=> L-Histidinal + NADH + H+ (R03012, EC 1.1.1.23). Catalysed by histidinol dehydrogenase: hisD (SGBXF1_01588).
Step 10: L-Histidinal => L-Histidine. L-Histidinal + H2O + NAD+ <=> L-Histidine + NADH + H+ (R01163, EC 1.1.1.23). Catalysed by histidinol dehydrogenase: hisD.

[Histidine degradation, histidine => N-formiminoglutamate => glutamate (module M00045, complete in this genome)]
Step 1: L-Histidine => Urocanate. L-Histidine <=> Urocanate + Ammonia (R01168, EC 4.3.1.3). Catalysed by histidine ammonia-lyase: hutH_1 (SGBXF1_00732), hutH_2 (SGBXF1_00737), hutH_3 (SGBXF1_02105).
Step 2: Urocanate => 4-Imidazolone-5-propanoate. 4-Imidazolone-5-propanoate <=> Urocanate + H2O (R02914, EC 4.2.1.49). Catalysed by urocanate hydratase: hutU_1 (SGBXF1_00738), hutU_2 (SGBXF1_02107).
Step 3: 4-Imidazolone-5-propanoate => N-Formimino-L-glutamate. 4-Imidazolone-5-propanoate + H2O <=> N-Formimino-L-glutamate (R02288, EC 3.5.2.7). Catalysed by imidazolonepropionase: hutI (SGBXF1_02095).
Step 4: N-Formimino-L-glutamate => N-Formyl-L-glutamate. N-Formimino-L-glutamate + H2O <=> N-Formyl-L-glutamate + Ammonia (R02286, EC 3.5.3.13). Catalysed by formimidoylglutamate deiminase: SGBXF1_02097.
Step 5: N-Formyl-L-glutamate => L-Glutamate. Reaction R00525.

[Further reactions]
* L-Glutamate + L-Cysteine => gamma-L-Glutamyl-L-cysteine. ATP + L-Glutamate + L-Cysteine <=> ADP + Orthophosphate + gamma-L-Glutamyl-L-cysteine (R00894, EC 6.3.2.2). Catalysed by glutamate---cysteine ligase: gshA (SGBXF1_00786).

[Modules complete in this genome]
* Histidine biosynthesis, PRPP => histidine (M00026)
* Histidine degradation, histidine => N-formiminoglutamate => glutamate (M00045)
